Bacterial chemotaxis - Roseateles sp. DAIF2
KEGG pathway kia02030
Organism: Roseateles sp. DAIF2 (Prokaryotes > Bacteria > Betaproteobacteria > Roseateles)
Derived from the reference map by orthology, which does not show that the pathway is active here.
Class: Cellular Processes > Cell motility

Chemotaxis is the process by which cells sense chemical gradients in their environment and then move towards more favorable conditions. In chemotaxis, events at the receptors control autophosphorylation of the CheA histidine kinase, and the phosphohistidine is the substrate for the response regulator CheY, which catalyzes the transfer of the phosphoryl group to a conserved aspartate. The resulting CheY-P can interact with the switch mechanism in the motor. This interaction causes a change in behavior, such as in direction or speed of rotation of flagella.

Interactions and regulation (reference wiring, genes placed by orthology):
* Key: -> activation, -| inhibition, => induced expression, =| repressed expression, --- binding, -+- dissociation, ..> indirect effect, -/- lost interaction, ... state change.
* G8A07_09270 [cheA]/G8A07_22905 [cheA] -> cheY/G8A07_09275 [cheY]; cheB/G8A07_18170 [cheB] (phosphorylation)
* cheB/G8A07_18170 [cheB] -> G8A07_27370 [mcp] group (G8A07_27370 [mcp], G8A07_16740 [mcp], G8A07_10805 [mcp], G8A07_24975 [mcp], G8A07_09265 [mcp], G8A07_09250 [mcp], G8A07_09255 [mcp], G8A07_09525 [mcp], G8A07_09730 [mcp], G8A07_11215 [mcp], G8A07_13360 [mcp], G8A07_18700 [mcp], G8A07_20805 [mcp], G8A07_21825 [mcp], G8A07_22060 [mcp], G8A07_23235 [mcp], G8A07_23665 [mcp], G8A07_21265 [mcp], G8A07_24225 [mcp], G8A07_22115 [mcp], G8A07_22755 [tsr]); G8A07_05735 [aer]/G8A07_13725 [aer] (demethylation, inhibition)
* G8A07_05735 [aer]/G8A07_13725 [aer] -> the complex of G8A07_06885 [cheW] group (G8A07_06885 [cheW], G8A07_09260 [cheW], G8A07_14850 [cheW], G8A07_14860 [cheW], G8A07_22885 [cheW]) + G8A07_09270 [cheA]/G8A07_22905 [cheA]
* G8A07_27370 [mcp] group -> the complex of G8A07_06885 [cheW] group + G8A07_09270 [cheA]/G8A07_22905 [cheA]
* cheY/G8A07_09275 [cheY] ..> the complex of fliN/G8A07_15465 [fliN]/G8A07_18255 [fliN] + fliM/G8A07_15460 [fliM] + fliG/G8A07_15445 [fliG]
* the complex of fliN/G8A07_15465 [fliN]/G8A07_18255 [fliN] + fliM/G8A07_15460 [fliM] + fliG/G8A07_15445 [fliG] ..> the complex of motA + motB/G8A07_15390 [motB]
* cheD -> G8A07_27370 [mcp] group; G8A07_05735 [aer]/G8A07_13725 [aer]
* G8A07_18160 [cheR]/G8A07_22890 [cheR] -> G8A07_27370 [mcp] group; G8A07_05735 [aer]/G8A07_13725 [aer] (methylation, inhibition)
* G8A07_05620 [cheZ]/G8A07_09495 [cheZ] -| cheY/G8A07_09275 [cheY] (dephosphorylation)
* fliN/G8A07_15465 [fliN]/G8A07_18255 [fliN] -| cheY/G8A07_09275 [cheY] (dephosphorylation)
* Serine -> G8A07_22755 [tsr]
* G8A07_22755 [tsr] -> the complex of G8A07_06885 [cheW] group + G8A07_09270 [cheA]/G8A07_22905 [cheA]

Genes:
* G8A07_27370: HAMP domain-containing protein [K03406]
* G8A07_16740: HAMP domain-containing protein [K03406]
* G8A07_10805: chemotaxis protein [K03406]
* G8A07_24975: HAMP domain-containing protein [K03406]
* G8A07_09265: HAMP domain-containing protein [K03406]
* G8A07_09250: HAMP domain-containing protein [K03406]
* G8A07_09255: HAMP domain-containing protein [K03406]
* G8A07_09525: chemotaxis protein [K03406]
* G8A07_09730: HAMP domain-containing protein [K03406]
* G8A07_11215: HAMP domain-containing protein [K03406]
* G8A07_13360: HAMP domain-containing protein [K03406]
* G8A07_18700: hypothetical protein [K03406]
* G8A07_20805: HAMP domain-containing protein [K03406]
* G8A07_21825: HAMP domain-containing protein [K03406]
* G8A07_22060: HAMP domain-containing protein [K03406]
* G8A07_23235: HAMP domain-containing protein [K03406]
* G8A07_23665: HAMP domain-containing protein [K03406]
* G8A07_21265: HAMP domain-containing protein [K03406]
* G8A07_24225: HAMP domain-containing protein [K03406]
* G8A07_22115: HAMP domain-containing protein [K03406]
* G8A07_22755: HAMP domain-containing protein [K05874]
* G8A07_05735: PAS domain-containing protein [K03776]
* G8A07_13725: PAS domain-containing protein [K03776]
* G8A07_09270: chemotaxis protein CheA [K03407; EC 2.7.13.3]
* G8A07_22905: response regulator [K03407; EC 2.7.13.3]
* G8A07_06885: chemotaxis protein CheW [K03408]
* G8A07_09260: chemotaxis protein CheW [K03408]
* G8A07_14850: hypothetical protein [K03408]
* G8A07_14860: hypothetical protein [K03408]
* G8A07_22885: chemotaxis protein CheW [K03408]
* G8A07_09275: response regulator [K03413]
* cheY (G8A07_09490): chemotaxis protein CheY [K03413]
* G8A07_05620: protein phosphatase CheZ [K03414]
* G8A07_09495: protein phosphatase CheZ [K03414]
* G8A07_18170: chemotaxis response regulator protein-glutamate methylesterase [K03412; EC 3.1.1.61, 3.5.1.44]
* cheB (G8A07_22910): chemotaxis-specific protein-glutamate methyltransferase CheB [K03412; EC 3.1.1.61, 3.5.1.44]
* cheD (G8A07_18165): chemoreceptor glutamine deamidase CheD [K03411; EC 3.5.1.44]
* G8A07_18160: chemotaxis protein CheR [K00575; EC 2.1.1.80]
* G8A07_22890: methyltransferase domain-containing protein [K00575; EC 2.1.1.80]
* fliG (G8A07_09385): flagellar motor switch protein FliG [K02410]
* G8A07_15445: flagellar motor switch protein FliG [K02410]
* fliM (G8A07_09355): flagellar motor switch protein FliM [K02416]
* G8A07_15460: FliM/FliN family flagellar motor switch protein [K02416]
* fliN (G8A07_09350): flagellar motor switch protein FliN [K02417]
* G8A07_15465: flagellar motor switch protein FliN [K02417]
* G8A07_18255: flagellar motor switch protein [K02417]
* motA (G8A07_09480): flagellar motor stator protein MotA [K02556]
* motA (G8A07_15395): flagellar motor stator protein MotA [K02556]
* motB (G8A07_09485): flagellar motor protein MotB [K02557]
* G8A07_15390: OmpA family protein [K02557]
